Phospholipid biosynthesis in Candidatus Korarchaeum cryptofilum OPF8

Genome GCF_000019605.1 (Other_Archaea); 3 of 8 orthologous groups present.

- CdsA, CDP-diglyceride synthetase (COG0575; EC 2.7.7.41): KCR_RS07510 (WP_052568479.1, 159 aa)
  a 1,2-diacyl-sn-glycero-3-phosphate + CTP + H(+) = a CDP-1,2-diacyl-sn-glycerol + diphosphate
- Cls, Phosphatidylserine/phosphatidylglycerophosphate/cardiolipin synthase (COG1502; EC 2.7.8.8): KCR_RS01400 (WP_012308925.1, 174 aa), KCR_RS05640 (WP_052568333.1, 178 aa)
  a CDP-1,2-diacyl-sn-glycerol + L-serine = a 1,2-diacyl-sn-glycero-3-phospho-L-serine + CMP + H(+)
- PgsA, Phosphatidylglycerophosphate synthase (COG0558; EC 2.7.8.5): KCR_RS00630 (WP_012308775.1, 189 aa), KCR_RS00960 (WP_012308841.1, 622 aa)
  a CDP-1,2-diacyl-sn-glycerol + sn-glycerol 3-phosphate = a 1,2-diacyl-sn-glycero-3-phospho-(1'-sn-glycero-3'-phosphate) + CMP + H(+)
Not found in this genome: PlsB (COG2937), PlsC (COG0204), Psd (COG0688), PgpA (COG1267), PgpB (COG0671)
